Pathway: Starch and sucrose metabolism - Thermoplasma acidophilum
KEGG pathway tac00500
Organism: Thermoplasma acidophilum (Prokaryotes > Archaea > Thermoplasmatota > Thermoplasma)
Derived from the reference map by orthology, which does not show that the pathway is active here.
Class: Metabolism > Carbohydrate metabolism

Reactions:
D-Glucose 1-phosphate <=> D-Glucose 6-phosphate (R08639, EC 5.4.2.2). Catalysed by phosphomannomutase / phosphoglucomutase: Ta0568.
D-Glucose => D-Glucose 6-phosphate. ATP + D-Glucose <=> ADP + D-Glucose 6-phosphate (R00299, EC 2.7.1.2). Catalysed by glucokinase: Ta0825.
D-Glucose 6-phosphate <=> D-Fructose 6-phosphate (R00771, EC 5.3.1.9). Catalysed by glucose/mannose-6-phosphate isomerase: Ta1419.
UDP-glucose + D-Glucose 6-phosphate => alpha,alpha'-Trehalose 6-phosphate. UDP-glucose + alpha-D-Glucose 6-phosphate <=> UDP + alpha,alpha'-Trehalose 6-phosphate (R02737, EC 2.4.1.15). Catalysed by trehalose 6-phosphate synthase: Ta1210.
alpha,alpha'-Trehalose 6-phosphate => alpha,alpha-Trehalose. alpha,alpha'-Trehalose 6-phosphate + H2O <=> alpha,alpha-Trehalose + Orthophosphate (R02778, EC 3.1.3.12). Catalysed by trehalose 6-phosphate phosphatase: Ta1209.
Maltose => D-Glucose. Maltose + H2O <=> 2 D-Glucose (R00028, EC 3.2.1.20). Catalysed by alpha-glucosidase: Ta0298.
Sucrose => D-Glucose + D-Fructose. Sucrose + H2O <=> D-Fructose + D-Glucose (R00801, EC 3.2.1.20). Catalysed by alpha-glucosidase: Ta0298.
